Thiamine metabolism - Campylobacter sp. RM16704
KEGG pathway camr00730
Organism: Campylobacter sp. RM16704 (Prokaryotes > Bacteria > Campylobacterota > Campylobacter)
The steps and any description are KEGG's general ones. This genome's genes are matched to them by orthology.
Class: Metabolism > Metabolism of cofactors and vitamins

[Thiamine salvage pathway, HMP/HET => TMP (module M00899, complete in this genome)]
Step 1: 5-(2-Hydroxyethyl)-4-methylthiazole => 4-Methyl-5-(2-phosphooxyethyl)thiazole. ATP + 5-(2-Hydroxyethyl)-4-methylthiazole <=> ADP + 4-Methyl-5-(2-phosphooxyethyl)thiazole (R04448, EC 2.7.1.50). Catalysed by hydroxyethylthiazole kinase: thiM (CAQ16704_1117).
Step 2: New starting compound: 4-Amino-5-hydroxymethyl-2-methylpyrimidine => 4-Amino-2-methyl-5-(phosphooxymethyl)pyrimidine. ATP + 4-Amino-5-hydroxymethyl-2-methylpyrimidine <=> ADP + 4-Amino-2-methyl-5-(phosphooxymethyl)pyrimidine (R03471, EC 2.7.1.49). Catalysed by hydroxymethylpyrimidine/phosphomethylpyrimidine kinase: thiD (CAQ16704_1118).
Step 3: 4-Amino-2-methyl-5-(phosphooxymethyl)pyrimidine => 4-Amino-5-hydroxymethyl-2-methylpyrimidine diphosphate. ATP + 4-Amino-2-methyl-5-(phosphooxymethyl)pyrimidine <=> ADP + 4-Amino-5-hydroxymethyl-2-methylpyrimidine diphosphate (R04509, EC 2.7.4.7). Catalysed by hydroxymethylpyrimidine/phosphomethylpyrimidine kinase: thiD.
Step 4: 4-Amino-5-hydroxymethyl-2-methylpyrimidine diphosphate + 4-Methyl-5-(2-phosphooxyethyl)thiazole => Thiamin monophosphate. 4-Amino-5-hydroxymethyl-2-methylpyrimidine diphosphate + 4-Methyl-5-(2-phosphooxyethyl)thiazole <=> Diphosphate + Thiamin monophosphate (R03223, EC 2.5.1.3). Catalysed by thiamine-phosphate pyrophosphorylase: thiE (CAQ16704_1116).

[Thiamine biosynthesis, archaea, AIR (+ NAD+) => TMP/TPP (module M00896, partly present)]
Step 1: Glycine + NAD+ => ADP-5-ethyl-4-methylthiazole-2-carboxylate. Reaction R12026. No gene is listed for this step.
Step 2: ADP-5-ethyl-4-methylthiazole-2-carboxylate => 2-(2-Carboxy-4-methylthiazol-5-yl)ethyl phosphate. Reaction R10711. No gene is listed for this step.
Step 3: New starting compound: Aminoimidazole ribotide => 4-Amino-2-methyl-5-(phosphooxymethyl)pyrimidine. Reaction R03472. No gene is listed for this step.
Step 4: 4-Amino-2-methyl-5-(phosphooxymethyl)pyrimidine => 4-Amino-5-hydroxymethyl-2-methylpyrimidine diphosphate. Reaction R04509 (thiD), as in step 3 of module M00899.
Step 5: 4-Amino-5-hydroxymethyl-2-methylpyrimidine diphosphate + 2-(2-Carboxy-4-methylthiazol-5-yl)ethyl phosphate => Thiamin monophosphate. 4-Amino-5-hydroxymethyl-2-methylpyrimidine diphosphate + 2-(2-Carboxy-4-methylthiazol-5-yl)ethyl phosphate <=> Thiamin monophosphate + Diphosphate + CO2 (R10712, EC 2.5.1.3). Catalysed by thiamine-phosphate pyrophosphorylase: thiE.
Step 6: Thiamin monophosphate => Thiamin diphosphate. ATP + Thiamin monophosphate <=> ADP + Thiamin diphosphate (R00617, EC 2.7.4.16). Catalysed by thiamine-monophosphate kinase: thiL (CAQ16704_0420).

[Further reactions]
Sulfur-carrier protein => Adenylyl-[sulfur-carrier protein]. Sulfur-carrier protein + ATP <=> Adenylyl-[sulfur-carrier protein] + Diphosphate (R07459, EC 2.7.7.73). Catalysed by sulfur carrier protein ThiS adenylyltransferase: thiF (CAQ16704_1141).
Thiamin diphosphate => Thiamin triphosphate. Thiamin diphosphate + ADP <=> Thiamin triphosphate + AMP (R11319, EC 2.7.4.3). Catalysed by adenylate kinase: adk (CAQ16704_0684).
D-Glyceraldehyde 3-phosphate + Pyruvate => 1-Deoxy-D-xylulose 5-phosphate. Pyruvate + D-Glyceraldehyde 3-phosphate <=> 1-Deoxy-D-xylulose 5-phosphate + CO2 (R05636, EC 2.2.1.7). Catalysed by 1-deoxy-D-xylulose-5-phosphate synthase: dxs (CAQ16704_1361).
[Enzyme]-cysteine + L-Cysteine => [Enzyme]-S-sulfanylcysteine. [Enzyme]-cysteine + L-Cysteine <=> [Enzyme]-S-sulfanylcysteine + L-Alanine (R07460, EC 2.8.1.7). Catalysed by cysteine desulfurase: iscS (CAQ16704_1488).

[Modules complete in this genome]
Thiamine salvage pathway, HMP/HET => TMP (M00899)
